# Pantothenate and CoA biosynthesis - Pseudonaja textilis (eastern brown snake)
KEGG pathway ptex00770
Organism: Pseudonaja textilis (eastern brown snake) (Eukaryotes > Animals > Reptiles > Squamata)
Genes are placed on KEGG's reference pathway by orthology. The organism may not use every step.
Class: Metabolism > Metabolism of cofactors and vitamins

## Coenzyme A biosynthesis, pantothenate => CoA (module M00120, complete in this genome)
1) Pantothenate => D-4'-Phosphopantothenate. ATP + Pantothenate <=> ADP + D-4'-Phosphopantothenate (R03018, EC 2.7.1.33). Catalysed by type II pantothenate kinase: PANK1 (113442819), 113447611, PANK2 (113448307).
2) D-4'-Phosphopantothenate => (R)-4'-Phosphopantothenoyl-L-cysteine. ATP + D-4'-Phosphopantothenate + L-Cysteine <=> AMP + Diphosphate + (R)-4'-Phosphopantothenoyl-L-cysteine (R04230, EC 6.3.2.51). Catalysed by phosphopantothenate---cysteine ligase (ATP): PPCS (113449755).
3) (R)-4'-Phosphopantothenoyl-L-cysteine => Pantetheine 4'-phosphate. (R)-4'-Phosphopantothenoyl-L-cysteine <=> Pantetheine 4'-phosphate + CO2 (R03269, EC 4.1.1.36). Catalysed by phosphopantothenoylcysteine decarboxylase: 113454476.
4) Pantetheine 4'-phosphate <=> Dephospho-CoA. ATP + Pantetheine 4'-phosphate <=> Diphosphate + Dephospho-CoA (R03035, EC 2.7.7.3). Catalysed by phosphopantetheine adenylyltransferase / dephospho-CoA kinase: COASY (113442882).
5) Dephospho-CoA => CoA. ATP + Dephospho-CoA <=> ADP + CoA (R00130, EC 2.7.1.24). Catalysed by phosphopantetheine adenylyltransferase / dephospho-CoA kinase: COASY.

## Further reactions
* L-Valine <=> 3-Methyl-2-oxobutanoic acid. L-Valine + 2-Oxoglutarate <=> 3-Methyl-2-oxobutanoic acid + L-Glutamate (R01214, EC 2.6.1.42). Catalysed by branched-chain amino acid aminotransferase: BCAT1 (113442832), BCAT2 (113443468).
* L-Aspartate => beta-Alanine. L-Aspartate <=> beta-Alanine + CO2 (R00489, EC 4.1.1.11). Catalysed by sulfinoalanine decarboxylase / aspartate 1-decarboxylase: GADL1 (113441299), CSAD (113444889).
* 3-Aminopropanal => beta-Alanine. 3-Aminopropanal + NAD+ + H2O <=> beta-Alanine + NADH + H+ (R00904, EC 1.2.1.3). Catalysed by aldehyde dehydrogenase (NAD+): ALDH16A1 (113443752), ALDH2 (113448707), ALDH3A2 (113453339).
* Pantetheine 4'-phosphate <=> Dephospho-CoA. Dephospho-CoA + H2O <=> Pantetheine 4'-phosphate + AMP (R03036, EC 3.6.1.9). Catalysed by ectonucleotide pyrophosphatase/phosphodiesterase family member 1/3: ENPP3 (113439593), ENPP1 (113439594).
* CoA + Apo-[acyl-carrier protein] => Acyl-carrier protein + Adenosine 3',5'-bisphosphate. CoA + Apo-[acyl-carrier protein] <=> Adenosine 3',5'-bisphosphate + Acyl-carrier protein (R01625, EC 2.7.8.-). Catalysed by 4'-phosphopantetheinyl transferase: AASDHPPT (113440490).
* 5,6-Dihydrouracil => 3-Ureidopropionate. 5,6-Dihydrouracil + H2O <=> 3-Ureidopropionate (R02269, EC 3.5.2.2). Catalysed by dihydropyrimidinase: DPYS (113438352).
* 3-Ureidopropionate => beta-Alanine. 3-Ureidopropionate + H2O <=> beta-Alanine + CO2 + Ammonia (R00905, EC 3.5.1.6). Catalysed by beta-ureidopropionase: UPB1 (113447064).
* Pantetheine => Pantetheine 4'-phosphate. ATP + Pantetheine <=> ADP + Pantetheine 4'-phosphate (R02971, EC 2.7.1.33). Catalysed by type II pantothenate kinase: PANK1, 113447611, PANK2.
* Pantetheine => Pantothenate. Pantetheine + H2O <=> Pantothenate + Cysteamine (R02973, EC 3.5.1.92). Catalysed by pantetheine hydrolase: VNN1 (113439597), 113439601.
* N-((R)-Pantothenoyl)-L-cysteine => (R)-4'-Phosphopantothenoyl-L-cysteine. ATP + N-((R)-Pantothenoyl)-L-cysteine <=> ADP + (R)-4'-Phosphopantothenoyl-L-cysteine (R04391, EC 2.7.1.33). Catalysed by type II pantothenate kinase: PANK1, 113447611, PANK2.

## Modules complete in this genome
* Coenzyme A biosynthesis, pantothenate => CoA (M00120)
